UDP-alpha-D-glucuronate biosynthesis in Porphyridium purpureum

Class: Nucleotide-sugar biosynthesis. Proteins placed by automatic annotation (unreviewed entries).

Sub-pathway: UDP-alpha-D-glucuronate from UDP-alpha-D-glucose
Step 1 of 1: UDP-glucose 6-dehydrogenase (EC 1.1.1.22). Genes: FVE85_7152 (A0A5J4ZAB1)
  UDP-alpha-D-glucose + 2 NAD(+) + H2O = UDP-alpha-D-glucuronate + 2 NADH + 3 H(+) [RHEA:23596]
